# Proteasome - Rhipicephalus sanguineus (brown dog tick)
KEGG pathway rsan03050
Organism: Rhipicephalus sanguineus (brown dog tick) (Eukaryotes > Animals > other Arthropods > Chelicerates)
Derived from the reference map by orthology, which does not show that the pathway is active here.
Class: Genetic Information Processing > Folding, sorting and degradation

Genes:
- 119394570: 26S proteasome non-ATPase regulatory subunit 3 [K03033]
- 119394571: 26S proteasome non-ATPase regulatory subunit 3 [K03033]
- 119396347: 26S proteasome non-ATPase regulatory subunit 9 [K06693]
- Rpn5 (119400201): 26S proteasome non-ATPase regulatory subunit 12 [K03035]
- Rpn6 (119387929): 26S proteasome non-ATPase regulatory subunit 11 isoform X1 [K03036]
- 119395914: 26S proteasome non-ATPase regulatory subunit 6 [K03037]
- 119395927: 26S proteasome non-ATPase regulatory subunit 6 [K03037]
- Rpn8 (119376623): 26S proteasome non-ATPase regulatory subunit 7 [K03038]
- Rpn9 (119402435): 26S proteasome non-ATPase regulatory subunit 13 [K03039]
- Rpn11 (119382714): 26S proteasome non-ATPase regulatory subunit 14 [K03030]
- Rpn12 (119374137): 26S proteasome non-ATPase regulatory subunit 8 [K03031]
- Sem1 (119393630): 26S proteasome complex subunit SEM1 [K10881]
- Rpn10 (119379264): 26S proteasome non-ATPase regulatory subunit 4 isoform X1 [K03029]
- 119379275: 26S proteasome non-ATPase regulatory subunit 4 [K03029]
- 119397458: 26S proteasome non-ATPase regulatory subunit 4 [K03029]
- 119398001: 26S proteasome non-ATPase regulatory subunit 4 [K03029]
- Rpn1 (119404541): LOW QUALITY PROTEIN: 26S proteasome non-ATPase regulatory subunit 2-like [K03028]
- Rpn2 (119388188): 26S proteasome non-ATPase regulatory subunit 1 [K03032]
- Rpn13 (119383108): proteasomal ubiquitin receptor ADRM1-B isoform X1 [K06691]
- 119389384: 26S proteasome regulatory subunit 7 [K03061]
- 119400427: LOW QUALITY PROTEIN: 26S proteasome regulatory subunit 7-like [K03061]
- 119376692: 26S proteasome regulatory subunit 4 [K03062]
- 119382141: 26S proteasome regulatory subunit 4 [K03062]
- 119383965: LOW QUALITY PROTEIN: 26S proteasome regulatory subunit 4-like [K03062]
- Rpt2 (119401403): 26S proteasome regulatory subunit 4 [K03062]
- 119387954: 26S proteasome regulatory subunit 8 [K03066]
- Rpt4 (119374136): 26S proteasome regulatory subunit 10B [K03064]
- Rpt5 (119400038): 26S proteasome regulatory subunit 6A-B [K03065]
- 119393254: 26S proteasome regulatory subunit 6B [K03063]
- 119376191: proteasome activator complex subunit 3 isoform X2 [K06698]
- 119387958: proteasome activator complex subunit 3 [K06698]
- 119373377: proteasome activator complex subunit 4 [K06699]
- 119374799: proteasome subunit alpha type-6 [K02730; EC 3.4.25.1]
- Prosalpha2 (119377913): proteasome subunit alpha type-2 [K02726; EC 3.4.25.1]
- Prosalpha3 (119375523): proteasome subunit alpha type-4 [K02728; EC 3.4.25.1]
- Prosalpha4 (119374563): proteasome subunit alpha type-7 [K02731; EC 3.4.25.1]
- 119396936: proteasome subunit alpha type-5 [K02729; EC 3.4.25.1]
- 119396941: LOW QUALITY PROTEIN: proteasome subunit alpha type-5-like [K02729; EC 3.4.25.1]
- 119401312: proteasome subunit alpha type-1 [K02725; EC 3.4.25.1]
- 119403338: proteasome subunit alpha type-1 [K02725; EC 3.4.25.1]
- Prosalpha7 (119392656): proteasome subunit alpha type-3 [K02727; EC 3.4.25.1]
- Prosbeta1 (119390346): proteasome subunit beta type-6 [K02738; EC 3.4.25.1]
- Prosbeta2 (119395184): proteasome subunit beta type-7 [K02739; EC 3.4.25.1]
- Prosbeta3 (119388037): proteasome subunit beta type-3 [K02735; EC 3.4.25.1]
- 119371752: LOW QUALITY PROTEIN: proteasome subunit beta type-2-like [K02734; EC 3.4.25.1]
- 119372388: proteasome subunit beta type-5 [K02737; EC 3.4.25.1]
- 119404771: proteasome subunit beta type-5 [K02737; EC 3.4.25.1]
- Prosbeta6 (119402097): proteasome subunit beta type-1 [K02732; EC 3.4.25.1]
- Prosbeta7 (119393833): proteasome subunit beta type-4 [K02736; EC 3.4.25.1]
- 119383141: proteasome inhibitor PI31 subunit [K06700]
- 119401730: proteasome inhibitor PI31 subunit [K06700]
- Pomp (119383048): proteasome maturation protein [K11599]
